Organism: Physcomitrium patens
Source: MapMan bin assignment (PLAZA 5.0)

Genes assigned to this bin (1):
- LOC112295705 (uncharacterized LOC112295705)

MapMan bin: Cell cycle organisation > organellar DNA replication > genome stability maintenance > RecA-activity modulator (RecX)
Identifier: 13.5.8.3
Parent bin: Cell cycle organisation > organellar DNA replication > genome stability maintenance
